Organism: Lysobacter concretionis Ko07 = DSM 16239. Proteins placed by automatic annotation (unreviewed entries).

Sub-pathway: D-alanine from L-alanine
Step 1 of 1: alanine racemase (EC 5.1.1.1). Genes: alr (N792_00690, A0A0A0EQR6)
  L-alanine = D-alanine [RHEA:20249]

Pathway: D-alanine biosynthesis (amino-acid biosynthesis) in Lysobacter concretionis Ko07 = DSM 16239.
